Protein glycosylation in Waltera intestinalis

Class: Protein modification. Proteins placed by automatic annotation (unreviewed entries).

Other members. Genes: FYJ59_05400 (A0A6L5YIG8)
